One subsystem of EMBL GEMs Microbacterium yannicii PS01, a genome-scale metabolic model of Microbacterium yannicii PS01: 3 reactions and 1 gene.
The model file names no subsystems; reactions are grouped by the subsystem or pathway that their identifiers have in BiGG, VMH, KEGG or MetaCyc, so a group may be only a fragment of its pathway.

- H2O + Mannotetraose → D-Mannose + Mannotriose (beta-1,4) in the cytosol. Mannase, encoded by WP_019181873.1.
- H2O + Mannotriose (beta-1,4) → D-Mannose + Mannobiose (beta-1,4) in the cytosol. Mannase, encoded by WP_019181873.1.
- H2O + Mannobiose (beta-1,4) → 2 D-Mannose in the cytosol. Mannase, encoded by WP_019181873.1.

Subsystem: Mannan Metabolism